Riboflavin/FAD biosynthesis in Streptococcus agalactiae 2603VR

Genome GCF_000007265.1 (Bacilli); 7 of 12 orthologous groups present.

- ribA, GTP cyclohydrolase II (COG0807; EC 3.5.4.25): SAG_RS06520 (WP_000885819.1, 397 aa)
- RibD1, Diaminohydroxyphosphoribosylaminopyrimidine deaminase (COG0117; EC 3.5.4.26): SAG_RS06510 (WP_000975998.1, 369 aa)
- RibD2, 5-amino-6-(5-phosphoribosylamino)uracil reductase (COG1985; EC 1.1.1.193): SAG_RS06510 (WP_000975998.1, 369 aa)
- RibB, 3,4-dihydroxy-2-butanone 4-phosphate synthase (COG0108; EC 4.1.99.12): SAG_RS06520 (WP_000885819.1, 397 aa)
- RibE, 6,7-dimethyl-8-ribityllumazine synthase (COG0054; EC 2.5.1.78): SAG_RS06525 (WP_000152414.1, 156 aa)
- RibC, Riboflavin synthase (COG0307; EC 2.5.1.9): SAG_RS06515 (WP_000493859.1, 216 aa)
- RibF1, FAD synthase (COG0196; EC 2.7.7.2): SAG_RS07715 (WP_000690921.1, 310 aa)
Not found in this genome: gch3 (COG2429), ArfB (COG1402), RibCA (COG1731), RifK (COG1339), RibL (COG0615)
